Protein homeostasis > proteolysis > metallopeptidase activities > aminopeptidase activities > M24-class methionyl aminopeptidase (MAP2)
Glycine max, MapMan bin assignment (PLAZA 5.0)

Identifier: 19.4.5.6.2
Parent bin: Protein homeostasis > proteolysis > metallopeptidase activities > aminopeptidase activities

Genes assigned to this bin (2):
- LOC100796044 (methionine aminopeptidase 2B-like)
- LOC100798151 (methionine aminopeptidase 2B)
